One subsystem of EMBL GEMs Blochmannia endosymbiont of Camponotus Colobopsis obliquus 757, a genome-scale metabolic model of Blochmannia endosymbiont of Camponotus Colobopsis obliquus 757: 6 reactions and 1 gene.
The model file names no subsystems; reactions are grouped by the subsystem or pathway that their identifiers have in BiGG, VMH, KEGG or MetaCyc, so a group may be only a fragment of its pathway.

reaction | equation | compartment | EC | gene rule | PMID
Nicotinate-mononucleotide adenylyltransferase | ATP + Deamino-NAD+ + L-Glutamine + H2O => AMP + L-Glutamate + H+ + NAD+ + Diphosphate | cytosol | 6.3.5.1 | - | -
Nicotinate D-ribonucleotide synthase (ATP) | ATP + Nicotinate D-ribonucleoside => ADP + H+ + Nicotinate D-ribonucleotide | cytosol | 2.7.1.173 | WP_046304939.1 | -
Nicotinamide ribonucleotide phosphohydrolase | H2O + NMN => Phosphate + N Ribosylnicotinamide C11H15N2O5 | cytosol | 3.1.3.5 | WP_046304939.1 | -
Purine nucleoside phosphorylase | Phosphate + N Ribosylnicotinamide C11H15N2O5 <=> H+ + Nicotinamide + Alpha-D-Ribose 1-phosphate | cytosol | 2.4.2.1 | - | -
NMN synthetase | H+ + Nicotinamide + 5-Phospho-alpha-D-ribose 1-diphosphate => NMN + Diphosphate | cytosol | 2.4.2.12 | - | -
Nucleotide phosphatase | H+ + Nicotinate + Alpha-D-Ribose 1-phosphate => Phosphate + Nicotinate D-ribonucleoside | cytosol | 2.4.2.1 | - | -

Subsystem: NAD Metabolism